Nucleosome assembly

Organism: Canis familiaris
Source: Reactome R-CFA-774815; GO: nucleosome assembly (GO:0006334)

Inferred computationally, by protein orthology, from the curated human pathway; names of forms and residue numbers follow that pathway's proteins.

Parent pathway: Chromosome Maintenance
Contains the pathways:
- Deposition of new CENPA-containing nucleosomes at the centromere

Genes (sub-pathways included) (43): A0A8I3NGV0, A0A8I3NWA6, A0A8I3NZV6, A0A8I3Q3X7, CENPA, CENPC, CENPH, CENPI, CENPK, CENPL, CENPM, CENPN, CENPO, CENPP, CENPQ, CENPS, CENPT, CENPU, CENPW, CENPX, H2AC16, H2AC4, H2AC6, H2AJ, H2AX, H2AZ2, H2BC10, H2BC15, H2BC2, H2BC21, H2BC26, H2BC27, H2BC3, HJURP, ITGB3BP, KNL1, LOC119867697, LOC119877882, MIS18A, MIS18BP1, NPM1, OIP5, RUVBL1